Organism: Zea mays HP301
Source: MaizeGDB_E2P2_HP301 E2P2 pathway table (computationally predicted pathway/genome database)

Steps:
1. L-aspartate + IMP + GTP => adenylosuccinate + phosphate + GDP + 2 H+ (EC 6.3.4.4)
   enzyme: adenylosuccinate synthase, encoded by Zm00027ab006220, Zm00027ab054430
2. adenylosuccinate => AMP + fumarate (EC 4.3.2.2)
   enzyme: adenylosuccinate lyase, encoded by Zm00027ab015380, Zm00027ab400940
3. ATP + AMP <=> 2 ADP (EC 2.7.4.3)
   enzyme: adenylate kinase, encoded by Zm00027ab002520, Zm00027ab067160, Zm00027ab067180, Zm00027ab113730, Zm00027ab119450, Zm00027ab135000, Zm00027ab140300, Zm00027ab160980, Zm00027ab179920, Zm00027ab264950, Zm00027ab265900, Zm00027ab310550, Zm00027ab366970, Zm00027ab381870, Zm00027ab417850, Zm00027ab427760, Zm00027ab439840

Genes (21): Zm00027ab006220, Zm00027ab054430, Zm00027ab015380, Zm00027ab400940, Zm00027ab002520, Zm00027ab067160, Zm00027ab067180, Zm00027ab113730, Zm00027ab119450, Zm00027ab135000, Zm00027ab140300, Zm00027ab160980, Zm00027ab179920, Zm00027ab264950, Zm00027ab265900, Zm00027ab310550, Zm00027ab366970, Zm00027ab381870, Zm00027ab417850, Zm00027ab427760, Zm00027ab439840

This is the pathway adenosine ribonucleotides de novo biosynthesis

Identifier: PWY-7219
Pathway class: Purine Riboucleotide De Novo Biosynthesis
Linked pathways: IMP -> Inosine-5'-phosphate Biosynthesis; L-aspartate -> L-aspartate biosynthesis; ADP -> ATP biosynthesis -> adenosine deoxyribonucleotides de novo biosynthesis
Evidence in the reference record: experimental

Summary (from the reference record of this pathway):
The first purine nucleotide that is synthesized de novo is IMP (IMP). IMP is converted to adenylo-succinate by the enzyme adenylosuccinate synthetase, and the later is converted to the first adenosine nucleotide, AMP (AMP), by the action of adenylosuccinate lyase. AMP is phosphorylated to ADP and subsequently to ATP. The first reaction is catalyzed by adenylate kinase. Reactions that convert ADP to ATP are numerous and found in multiple pathways, including fueling pathways such as anaerobic respiration, TCA-cycle based aerobic respiration, fermentation, and glycolysis. However, a major source for this conversion is the ATP synthase complex, which is membrane bound and utilizes the proton gradient across membranes to phosphorylate ADP. This is the reaction depicted in this pathway. ADP can also be converted to the deoxy form. In bacterial systems genetic studies indicate that the majority of de novo purine biosynthetic genes are unlinked but may act as a single unit of regulation controlled by the `purR' repressor protein [PMID 2404765].
